Riboflavin/FAD biosynthesis in Rhizobium johnstonii 3841

Genome GCF_000009265.1 (Alphaproteobacteria); 8 of 12 orthologous groups present.

- ribA, GTP cyclohydrolase II (COG0807; EC 3.5.4.25): RL_RS05230 (WP_011650743.1, 367 aa)
  GTP + 4 H2O = 2,5-diamino-6-hydroxy-4-(5-phosphoribosylamino)-pyrimidine + formate + 2 phosphate + 3 H(+)
- ArfB, 2-amino-5-formylamino-6-ribosylaminopyrimidin-4-one 5'-monophosphate deformylase (COG1402; EC 3.5.1.102): RL_RS21385 (WP_011653551.1, 262 aa), RL_RS34440 (WP_173364464.1, 288 aa)
  2-amino-5-formylamino-6-(5-phospho-D-ribosylamino)pyrimidin-4(3H)-one + H2O = 2,5-diamino-6-(1-D-ribosylamino)pyrimidin-4(3H)-one 5'-phosphate + formate + H(+)
- RibD1, Diaminohydroxyphosphoribosylaminopyrimidine deaminase (COG0117; EC 3.5.4.26): RL_RS08405 (WP_011651300.1, 448 aa)
  2,5-diamino-6-hydroxy-4-(5-phosphoribosylamino)-pyrimidine + H2O + H(+) = 5-amino-6-(5-phospho-D-ribosylamino)uracil + NH4(+)
- RibD2, 5-amino-6-(5-phosphoribosylamino)uracil reductase (COG1985; EC 1.1.1.193): RL_RS08405 (WP_011651300.1, 448 aa), RL_RS30620 (WP_011654923.1, 235 aa)
  5-amino-6-(5-phospho-D-ribitylamino)uracil + NADP(+) = 5-amino-6-(5-phospho-D-ribosylamino)uracil + NADPH + H(+)
- RibB, 3,4-dihydroxy-2-butanone 4-phosphate synthase (COG0108; EC 4.1.99.12): RL_RS05230 (WP_011650743.1, 367 aa), RL_RS14075 (WP_011652258.1, 211 aa)
  D-ribulose 5-phosphate = (2S)-2-hydroxy-3-oxobutyl phosphate + formate + H(+)
- RibE, 6,7-dimethyl-8-ribityllumazine synthase (COG0054; EC 2.5.1.78): RL_RS08460 (WP_003547214.1, 151 aa), RL_RS16250 (WP_011652658.1, 144 aa)
  (2S)-2-hydroxy-3-oxobutyl phosphate + 5-amino-6-(D-ribitylamino)uracil = 6,7-dimethyl-8-(1-D-ribityl)lumazine + phosphate + 2 H2O + H(+)
- RibC, Riboflavin synthase (COG0307; EC 2.5.1.9): RL_RS08410 (WP_026158618.1, 203 aa)
  2 6,7-dimethyl-8-(1-D-ribityl)lumazine + H(+) = 5-amino-6-(D-ribitylamino)uracil + riboflavin
- RibF1, FAD synthase (COG0196; EC 2.7.7.2): RL_RS04635 (WP_011650629.1, 327 aa)
  FMN + ATP + H(+) = FAD + diphosphate
Not found in this genome: gch3 (COG2429), RibCA (COG1731), RifK (COG1339), RibL (COG0615)
